Organism: Sus scrofa

Inferred computationally, by protein orthology, from the curated human pathway; names of forms and residue numbers follow that pathway's proteins.

Steps:

(1) EPOR binds EPOR agonists
Inputs: EPOR:JAK2:LYN:IRS2 [plasma membrane] + EPOR agonists [extracellular region]
Outputs: EPOR agonists:EPOR:JAK2:LYN:IRS2 [plasma membrane]
Where:
  EPOR:JAK2:LYN:IRS2 = complex of 2 LYN, 2 JAK2, 2 IRS2, 2 EPOR
  EPOR agonists = any of peginesatide (PSR), epoetin alfa (4921), epoetin zeta (160703832), epoetin beta (46508122), epoetin theta (135315770), darbepoetin alfa (46504480), methoxy polyethylene glycol-epoetin beta (347910408)
  EPOR agonists:EPOR:JAK2:LYN:IRS2 = complex of EPOR:JAK2:LYN:IRS2, EPOR agonists
PMID: 24584613, 28142147, 22935486, 15459301, 17108343, 25582283

Genes (sub-pathways included) (24): 135315770, 160703832, 347910408, 46504480, 46508122, 4921, A0A5K1UB41, CRKL, EPO, EPOR, GAB1, GRB2, IRS2, JAK2, LYN, PIK3CB, PIK3CD, PIK3CG, PIK3R1, PIK3R5, PSR, RAPGEF1, SHC1, VAV1

Pathway: Signaling by Erythropoietin
Reactome R-SSC-9006335; GO: erythropoietin-mediated signaling pathway (GO:0038162)

Part of: Signaling Pathways
Sub-pathways:
- Erythropoietin activates Phosphoinositide-3-kinase (PI3K)
- Erythropoietin activates RAS

PMID: 27164096, 22431075, 29393890, 26549969, 27490140, 28629526, 21307776, 25426117, 25887776, 28703764, 24918289